Path2Models BMID000000142417: Benzoate degradation
Organism: Eremothecium cymbalariae (strain CBS 270.75 / DBVPG 7215 / KCTC 17166 / NRRL Y-17582)
1 reaction and 1 gene.
The model assigns no subsystems; reactions are grouped by the KEGG pathway of their KEGG reaction, so a group may be only a fragment of its pathway. Arrows are two-way because the pipeline did not curate directions.

1. Acetyl-CoA:acetyl-CoA C-acetyltransferase, EC 2.3.1.16, 2.3.1.9
   CoA + acetoacetyl-CoA(4-) <-> 2 acetyl-CoA(4-)  (intracellular)
   Genes: ERG10 [Ecym_6042]